Methylamine degradation in Methylacidiphilum caldifontis

Class: One-carbon metabolism. Proteins placed by automatic annotation (unreviewed entries).

Other members. Genes: A7Q10_05310 (A0A4Y8PIU2)
